# Methane metabolism - Thermobifida alba
KEGG pathway talx00680
Organism: Thermobifida alba (Prokaryotes > Bacteria > Actinomycetota > Thermobifida)
Genes are placed on KEGG's reference pathway by orthology. The organism may not use every step.
Only part of this genome's gene assignments is listed here.
Class: Metabolism > Energy metabolism

Methane is metabolized principally by methanotrophs and methanogens in the global carbon cycle. Methanotrophs consume methane as the only source of carbon, while methanogens produce methane as a metabolic byproduct. Methylotrophs, which are microorganisms that can obtain energy for growth by oxidizing one-carbon compounds, such as methanol and methane, are situated between methanotrophs and methanogens. Methanogens can obtain energy for growth by converting a limited number of substrates to methane under anaerobic conditions. Three types of methanogenic pathways are known: CO2 to methane, methanol to methane, and acetate to methane. Methanogens use 2-mercaptoethanesulfonate (CoM; coenzyme M) as the terminal methyl carrier in methanogenesis and have four enzymes for CoM biosynthesis. Coenzyme B-Coenzyme M heterodisulfide reductase (Hdr), requiring for the final reaction steps of methanogenic pathway, is divided into two types: cytoplasmic HdrABC in most methanogens and membrane-bound HdrED in Methanosarcina species. In methanotrophs and methyltrophs methane is oxidized to form formaldehyde, which is at the diverging point for further oxidation to CO2 for energy source and assimilation for biosynthesis. There are three pathways that convert formaldehyde to C2 or C3 compounds: serine pathway, ribulose monophosphate pathway, and xylulose monophosphate pathway. The first two pathways are found in prokaryotes and the third is found in yeast. As a special case of methylotrophs, various amines can be used as carbon sources in trimethylamine metabolism.

## Serine biosynthesis, glycerate-3P => serine (module M00020, complete in this genome)
1) 3-Phospho-D-glycerate => 3-Phosphonooxypyruvate. 3-Phospho-D-glycerate + NAD+ <=> 3-Phosphonooxypyruvate + NADH + H+ (R01513, EC 1.1.1.95). Catalysed by D-3-phosphoglycerate dehydrogenase / 2-oxoglutarate reductase: FOF52_20985.
2) 3-Phosphonooxypyruvate => O-Phospho-L-serine. O-Phospho-L-serine + 2-Oxoglutarate <=> 3-Phosphonooxypyruvate + L-Glutamate (R04173, EC 2.6.1.52). Catalysed by phosphoserine aminotransferase: FOF52_18800.
3) O-Phospho-L-serine => L-Serine. O-Phospho-L-serine + H2O <=> L-Serine + Orthophosphate (R00582, EC 3.1.3.3). Catalysed by phosphoserine phosphatase: serB (FOF52_18155).

## Formaldehyde assimilation, ribulose monophosphate pathway (module M00345, partly present)
1) D-Ribulose 5-phosphate + Formaldehyde => D-arabino-Hex-3-ulose 6-phosphate. Reaction R05338.
2) D-arabino-Hex-3-ulose 6-phosphate => D-Fructose 6-phosphate. Reaction R05339.
3) D-Fructose 6-phosphate => D-Fructose 1,6-bisphosphate. ATP + D-Fructose 6-phosphate <=> ADP + D-Fructose 1,6-bisphosphate (R00756, EC 2.7.1.11). Catalysed by ATP-dependent phosphofructokinase / diphosphate-dependent phosphofructokinase: FOF52_01940.
4) D-Fructose 1,6-bisphosphate <=> D-Glyceraldehyde 3-phosphate. D-Fructose 1,6-bisphosphate <=> Glycerone phosphate + D-Glyceraldehyde 3-phosphate (R01068, EC 4.1.2.13). Catalysed by fructose-bisphosphate aldolase, class II: fbaA (FOF52_16095).

## Further reactions
- 2-Phospho-D-glycerate <=> Phosphoenolpyruvate. 2-Phospho-D-glycerate <=> Phosphoenolpyruvate + H2O (R00658, EC 4.2.1.11). Catalysed by enolase 1/2/3: eno (FOF52_19905).
- Phosphoenolpyruvate => Oxaloacetate. Orthophosphate + Oxaloacetate <=> H2O + Phosphoenolpyruvate + CO2 (R00345, EC 4.1.1.31). Catalysed by phosphoenolpyruvate carboxylase: FOF52_13055.
- Oxaloacetate => (S)-Malate. (S)-Malate + NAD+ <=> Oxaloacetate + NADH + H+ (R00342, EC 1.1.1.37). Catalysed by malate dehydrogenase: FOF52_17685.
- Acetate <=> Acetyl-CoA. ATP + Acetate + CoA <=> AMP + Diphosphate + Acetyl-CoA (R00235, EC 6.2.1.1). Catalysed by acetyl-CoA synthetase: acs (FOF52_15340).
- (2S)-2-Phospholactate => (2S)-Lactyl-2-diphospho-5'-guanosine. (2S)-2-Phospholactate + GTP <=> (2S)-Lactyl-2-diphospho-5'-guanosine + Diphosphate (R09397, EC 2.7.7.68). Catalysed by 2-phospho-L-lactate/phosphoenolpyruvate guanylyltransferase: cofC (FOF52_21090).
- (2S)-Lactyl-2-diphospho-5'-guanosine + 7,8-Didemethyl-8-hydroxy-5-deazariboflavin => Coenzyme F420-0. 7,8-Didemethyl-8-hydroxy-5-deazariboflavin + (2S)-Lactyl-2-diphospho-5'-guanosine <=> Coenzyme F420-0 + GMP (R09398, EC 2.7.8.28). Catalysed by LPPG:FO 2-phospho-L-lactate transferase: FOF52_12865.
- (2R)-3-Sulfolactate => 3-Sulfopyruvate. (2R)-3-Sulfolactate + NAD+ <=> 3-Sulfopyruvate + NADH + H+ (R07136, EC 1.1.1.37). Catalysed by malate dehydrogenase: FOF52_17685.
- D-Fructose 1,6-bisphosphate => D-Fructose 6-phosphate. D-Fructose 1,6-bisphosphate + H2O <=> D-Fructose 6-phosphate + Orthophosphate (R00762, EC 3.1.3.11). Catalysed by fructose-1,6-bisphosphatase II: glpX (FOF52_20110).
- Phosphoenolpyruvate => Enolpyruvoyl-2-diphospho-5'-guanosine. Phosphoenolpyruvate + GTP <=> Enolpyruvoyl-2-diphospho-5'-guanosine + Diphosphate (R12646, EC 2.7.7.105). Catalysed by 2-phospho-L-lactate/phosphoenolpyruvate guanylyltransferase: cofC.
- Enolpyruvoyl-2-diphospho-5'-guanosine + 7,8-Didemethyl-8-hydroxy-5-deazariboflavin => Dehydro coenzyme F420-0. Enolpyruvoyl-2-diphospho-5'-guanosine + 7,8-Didemethyl-8-hydroxy-5-deazariboflavin <=> GMP + Dehydro coenzyme F420-0 (R12648, EC 2.7.8.28). Catalysed by LPPG:FO 2-phospho-L-lactate transferase: FOF52_12865.
- S-(Hydroxymethyl)glutathione => S-Formylglutathione. S-(Hydroxymethyl)glutathione + NAD+ <=> S-Formylglutathione + NADH + H+ (R06983, EC 1.1.1.284). Catalysed by S-(hydroxymethyl)glutathione dehydrogenase / alcohol dehydrogenase: FOF52_03370.

## Modules complete in this genome
- Serine biosynthesis, glycerate-3P => serine (M00020)
